Alpha-ribazole biosynthesis in Antarcticimicrobium sediminis

Class: Nucleoside biosynthesis. Proteins placed by automatic annotation (unreviewed entries).

Sub-pathway: alpha-ribazole from 5,6-dimethylbenzimidazole
Step 1 of 2: nicotinate-nucleotide--dimethylbenzimidazole phosphoribosyltransferase (EC 2.4.2.21). Genes: cobT (E1B25_01375, A0A4R5F0U5)
  5,6-dimethylbenzimidazole + nicotinate beta-D-ribonucleotide = alpha-ribazole 5'-phosphate + nicotinate + H(+) [RHEA:11196]
